1,4-dihydroxy-2-naphthoate biosynthesis in Georgenia subflava

Class: Quinol/quinone metabolism. Proteins placed by automatic annotation (unreviewed entries).

Sub-pathway: 1,4-dihydroxy-2-naphthoate from chorismate
Step 4 of 7: o-succinylbenzoate synthase (EC 4.2.1.113). Genes: menC (GB881_14410, A0A6N7ESS5)
  (1R,6R)-6-hydroxy-2-succinyl-cyclohexa-2,4-diene-1-carboxylate = 2-succinylbenzoate + H2O [RHEA:10196]
Step 6 of 7: 1,4-dihydroxy-2-naphthoyl-CoA synthase (EC 4.1.3.36). Genes: menB (GB881_14425, A0A6N7EMY3)
  2-succinylbenzoyl-CoA + H(+) = 1,4-dihydroxy-2-naphthoyl-CoA + H2O [RHEA:26562]
